Methionine and cysteine metabolism in Eggerthella lenta DSM 11767
Subsystem of AGORA2 Eggerthella lenta DSM 11767, a genome-scale metabolic model of Eggerthella lenta DSM 11767, version 2.01. It holds 14 reactions and 26 genes.

reaction | equation | compartment | EC | gene rule | PMID
AHC: Adenosylhomocysteinase | S-Adenosyl-L-homocysteine + H2O <-> Adenosine + L-homocysteine | cytosol | 3.3.1.1 | Eggerthella_lenta_DSM11767.CDS.933 or Eggerthella_lenta_DSM11767.CDS.1142_CDS or Eggerthella_lenta_DSM11767.CDS.1142 or Eggerthella_lenta_DSM11767.CDS.933_CDS | -
AHSERL3: O-Acetyl-L-homoserine acetate-lyase | O-Acetyl-L-homoserine + Reduced thioredoxin + thiosulfate(2-) <-> Acetate + H+ + L-homocysteine + Sulfite + Oxidized thioredoxin | cytosol | 2.5.1.49 | Eggerthella_lenta_DSM11767.CDS.1591_CDS or Eggerthella_lenta_DSM11767.CDS.1591 | -
CYSS3r: cysteine synthase (Thiosulfate) | O-Acetyl-L-serine + Reduced thioredoxin + thiosulfate(2-) <-> Acetate + L-cysteine + H+ + Sulfite + Oxidized thioredoxin | cytosol | 2.5.1.47 | Eggerthella_lenta_DSM11767.CDS.2647 or Eggerthella_lenta_DSM11767.CDS.2647_CDS | -
SLBSL: 3-sulfolactate bisulfite-lyase | 3-Sulfolactate <-> H+ + Pyruvate + Sulfite | cytosol | - | Eggerthella_lenta_DSM11767.CDS.3030_CDS or Eggerthella_lenta_DSM11767.CDS.3030 | -
HSERTA: homoserine O-trans-acetylase | Acetyl-CoA + L-homoserine <-> O-Acetyl-L-homoserine + CoA | cytosol | 2.3.1.31 | Eggerthella_lenta_DSM11767.CDS.839_CDS or Eggerthella_lenta_DSM11767.CDS.306_CDS or Eggerthella_lenta_DSM11767.CDS.839 or Eggerthella_lenta_DSM11767.CDS.306 | -
AHSERL2: O-acetylhomoserine (thiol)-lyase | O-Acetyl-L-homoserine + Hydrogen sulfide -> Acetate + H+ + L-homocysteine | cytosol | 2.5.1.49 | Eggerthella_lenta_DSM11767.CDS.1591_CDS or Eggerthella_lenta_DSM11767.CDS.1591 | -
HSST: homoserine O-succinyltransferase | L-homoserine + Succinyl-CoA -> CoA + O-Succinyl-L-homoserine | cytosol | 2.3.1.46 | Eggerthella_lenta_DSM11767.CDS.1593_CDS or Eggerthella_lenta_DSM11767.CDS.1593 | -
SHSL2: O-succinylhomoserine lyase (H2S), irreversible | Hydrogen sulfide + O-Succinyl-L-homoserine -> H+ + L-homocysteine + Succinate | cytosol | 4.2.99.9 | Eggerthella_lenta_DSM11767.CDS.1591 or Eggerthella_lenta_DSM11767.CDS.1591_CDS | -
MCLOR: 3-Mercaptolactate:NAD+ Oxidoreductase | 3-Mercaptolactate + NAD+ <-> H+ + 3-mercaptopyruvate + NADH | cytosol | 1.1.1.27 | Eggerthella_lenta_DSM11767.CDS.480_CDS or Eggerthella_lenta_DSM11767.CDS.480 | -
METAT: Methionine Adenosyltransferase | ATP + H2O + L-methionine -> S-Adenosyl-L-methionine + phosphate + Diphosphate | cytosol | 2.5.1.6 | Eggerthella_lenta_DSM11767.CDS.3422_CDS or Eggerthella_lenta_DSM11767.CDS.3422 | -
AMTH3A3CPT: S-adenosyl-L-methionine:S-adenosyl-L-methionine 3-amino-3-carboxypropyltransferase | 3 S-Adenosyl-L-methionine <-> 3 5-Methylthioadenosine + 4 H+ + Nicotianamine | cytosol | - | Eggerthella_lenta_DSM11767.CDS.2647 or Eggerthella_lenta_DSM11767.CDS.2647_CDS | -
SERATi: Serine acetyltransferase (EC 2.3.1.30) | Acetyl-CoA + L-serine -> O-Acetyl-L-serine + CoA | cytosol | 2.3.1.30 | Eggerthella_lenta_DSM11767.CDS.739 or Eggerthella_lenta_DSM11767.CDS.3052_CDS or Eggerthella_lenta_DSM11767.CDS.739_CDS or Eggerthella_lenta_DSM11767.CDS.3052 | -
CYSS: cysteine synthase | O-Acetyl-L-serine + Hydrogen sulfide -> Acetate + L-cysteine + H+ | cytosol | 2.5.1.47 | Eggerthella_lenta_DSM11767.CDS.2647_CDS or Eggerthella_lenta_DSM11767.CDS.2647 | -
r0060: L-Serine Ammonia-Lyase Ec:4.3.1.17 | L-serine -> Ammonium + Pyruvate | cytosol | 4.3.1.17 | unknown gene and (Eggerthella_lenta_DSM11767.CDS.589_CDS or Eggerthella_lenta_DSM11767.CDS.589) | -

Genes: Eggerthella_lenta_DSM11767.CDS.933, Eggerthella_lenta_DSM11767.CDS.1142_CDS, Eggerthella_lenta_DSM11767.CDS.1142, Eggerthella_lenta_DSM11767.CDS.933_CDS, Eggerthella_lenta_DSM11767.CDS.1591_CDS, Eggerthella_lenta_DSM11767.CDS.1591, Eggerthella_lenta_DSM11767.CDS.2647, Eggerthella_lenta_DSM11767.CDS.2647_CDS, Eggerthella_lenta_DSM11767.CDS.839_CDS, Eggerthella_lenta_DSM11767.CDS.306_CDS, Eggerthella_lenta_DSM11767.CDS.839, Eggerthella_lenta_DSM11767.CDS.306, Eggerthella_lenta_DSM11767.CDS.1593_CDS, Eggerthella_lenta_DSM11767.CDS.1593, Eggerthella_lenta_DSM11767.CDS.480_CDS, Eggerthella_lenta_DSM11767.CDS.480, Eggerthella_lenta_DSM11767.CDS.3422_CDS, Eggerthella_lenta_DSM11767.CDS.3422, Eggerthella_lenta_DSM11767.CDS.739, Eggerthella_lenta_DSM11767.CDS.3052_CDS, Eggerthella_lenta_DSM11767.CDS.739_CDS, Eggerthella_lenta_DSM11767.CDS.3052, Eggerthella_lenta_DSM11767.CDS.3030_CDS, Eggerthella_lenta_DSM11767.CDS.3030, Eggerthella_lenta_DSM11767.CDS.589_CDS, Eggerthella_lenta_DSM11767.CDS.589